Organism: Umbelopsis isabellina. Proteins placed by automatic annotation (unreviewed entries).

Member: glutamate synthase (NADPH) (EC 1.4.1.13); glutamate synthase (NADH) (EC 1.4.1.14). Genes: INT43_003683 (A0A8H7PTA1)
  2 L-glutamate + NADP(+) = L-glutamine + 2-oxoglutarate + NADPH + H(+) [RHEA:15501]
  2 L-glutamate + NAD(+) = L-glutamine + 2-oxoglutarate + NADH + H(+) [RHEA:13753]

Pathway: nitrogen metabolism (energy metabolism) in Umbelopsis isabellina.
